# Glycolysis / Gluconeogenesis - Pectobacterium punjabense
KEGG pathway ppuj00010
Organism: Pectobacterium punjabense (Prokaryotes > Bacteria > Enterobacteria > Pectobacterium)
Derived from the reference map by orthology, which does not show that the pathway is active here.
Class: Metabolism > Carbohydrate metabolism

Glycolysis is the process of converting glucose into pyruvate and generating small amounts of ATP (energy) and NADH (reducing power). It is a central pathway that produces important precursor metabolites: six-carbon compounds of glucose-6P and fructose-6P and three-carbon compounds of glycerone-P, glyceraldehyde-3P, glycerate-3P, phosphoenolpyruvate, and pyruvate. Acetyl-CoA, another important precursor metabolite, is produced by oxidative decarboxylation of pyruvate. When the enzyme genes of this pathway are examined in completely sequenced genomes, the reaction steps of three-carbon compounds from glycerone-P to pyruvate form a conserved core module, which is found in almost all organisms and which sometimes contains operon structures in bacterial genomes. Gluconeogenesis is a synthesis pathway of glucose from noncarbohydrate precursors. It is essentially a reversal of glycolysis with minor variations of alternative paths.

## Glycolysis (Embden-Meyerhof pathway), glucose => pyruvate (module M00001, complete in this genome)
1) alpha-D-Glucose => alpha-D-Glucose 6-phosphate. ATP + alpha-D-Glucose <=> ADP + alpha-D-Glucose 6-phosphate (R01786, EC 2.7.1.2). Catalysed by glucokinase: E2566_07095.
2) alpha-D-Glucose 6-phosphate <=> D-Fructose 6-phosphate (R13199, EC 5.3.1.9). Catalysed by glucose-6-phosphate isomerase: E2566_19110.
3) D-Fructose 6-phosphate => D-Fructose 1,6-bisphosphate. ATP + D-Fructose 6-phosphate <=> ADP + D-Fructose 1,6-bisphosphate (R00756, EC 2.7.1.11). Catalysed by 6-phosphofructokinase 1: E2566_10440, pfkA (E2566_20525).
4) D-Fructose 1,6-bisphosphate <=> Glycerone phosphate + D-Glyceraldehyde 3-phosphate (R01068, EC 4.1.2.13). Catalysed by fructose-bisphosphate aldolase, class II: E2566_01905, E2566_01910, fbaA (E2566_18705).
5) Glycerone phosphate <=> D-Glyceraldehyde 3-phosphate. D-Glyceraldehyde 3-phosphate <=> Glycerone phosphate (R01015, EC 5.3.1.1). Catalysed by triosephosphate isomerase (TIM): tpiA (E2566_00720).
6) D-Glyceraldehyde 3-phosphate <=> 3-Phospho-D-glyceroyl phosphate. D-Glyceraldehyde 3-phosphate + Orthophosphate + NAD+ <=> 3-Phospho-D-glyceroyl phosphate + NADH + H+ (R01061, EC 1.2.1.12). Catalysed by glyceraldehyde 3-phosphate dehydrogenase (phosphorylating): gapA (E2566_10485).
7) 3-Phospho-D-glyceroyl phosphate <=> 3-Phospho-D-glycerate. ATP + 3-Phospho-D-glycerate <=> ADP + 3-Phospho-D-glyceroyl phosphate (R01512, EC 2.7.2.3). Catalysed by phosphoglycerate kinase: E2566_18710.
8) 3-Phospho-D-glycerate <=> 2-Phospho-D-glycerate. 2-Phospho-D-glycerate <=> 3-Phospho-D-glycerate (R01518, EC 5.4.2.11). Catalysed by 2,3-bisphosphoglycerate-dependent phosphoglycerate mutase: gpmA (E2566_07000); 2,3-bisphosphoglycerate-dependent phosphoglycerate mutase: gpmB (E2566_18575).
9) 2-Phospho-D-glycerate <=> Phosphoenolpyruvate. 2-Phospho-D-glycerate <=> Phosphoenolpyruvate + H2O (R00658, EC 4.2.1.11). Catalysed by enolase 1/2/3: E2566_17040.
10) Phosphoenolpyruvate => Pyruvate. ATP + Pyruvate <=> ADP + Phosphoenolpyruvate (R00200, EC 2.7.1.40). Catalysed by pyruvate kinase: pyk (E2566_09810), pykF (E2566_12685), pyk (E2566_17485).

## Gluconeogenesis, oxaloacetate => fructose-6P (module M00003, complete in this genome)
1) Oxaloacetate => Phosphoenolpyruvate. ATP + Oxaloacetate <=> ADP + Phosphoenolpyruvate + CO2 (R00341, EC 4.1.1.49). Catalysed by phosphoenolpyruvate carboxykinase (ATP): pckA (E2566_19780).
2) Phosphoenolpyruvate <=> 2-Phospho-D-glycerate. Reaction R00658 (E2566_17040), as in step 9 of module M00001.
3) 2-Phospho-D-glycerate <=> 3-Phospho-D-glycerate. Reaction R01518 (gpmA, gpmB), as in step 8 of module M00001.
4) 3-Phospho-D-glycerate <=> 3-Phospho-D-glyceroyl phosphate. Reaction R01512 (E2566_18710), as in step 7 of module M00001.
5) 3-Phospho-D-glyceroyl phosphate <=> D-Glyceraldehyde 3-phosphate. Reaction R01061 (gapA), as in step 6 of module M00001.
6) D-Glyceraldehyde 3-phosphate <=> Glycerone phosphate. Reaction R01015 (tpiA), as in step 5 of module M00001.
7) Glycerone phosphate + D-Glyceraldehyde 3-phosphate <=> D-Fructose 1,6-bisphosphate. Reaction R01068 (E2566_01905, E2566_01910, fbaA), as in step 4 of module M00001.
8) D-Fructose 1,6-bisphosphate => D-Fructose 6-phosphate. D-Fructose 1,6-bisphosphate + H2O <=> D-Fructose 6-phosphate + Orthophosphate (R00762, EC 3.1.3.11). Catalysed by fructose-1,6-bisphosphatase II: glpX (E2566_00740); fructose-1,6-bisphosphatase I: E2566_18785.

## Pyruvate oxidation, pyruvate => acetyl-CoA (module M00307, complete in this genome)
1) Pyruvate + Thiamin diphosphate => 2-(alpha-Hydroxyethyl)thiamine diphosphate. Pyruvate + Thiamin diphosphate <=> 2-(alpha-Hydroxyethyl)thiamine diphosphate + CO2 (R00014, EC 1.2.4.1). Catalysed by pyruvate dehydrogenase E1 component: aceE (E2566_18040).
2) 2-(alpha-Hydroxyethyl)thiamine diphosphate + Enzyme N6-(lipoyl)lysine <=> [Dihydrolipoyllysine-residue acetyltransferase] S-acetyldihydrolipoyllysine + Thiamin diphosphate (R03270, EC 1.2.4.1). Catalysed by pyruvate dehydrogenase E1 component: aceE.
3) [Dihydrolipoyllysine-residue acetyltransferase] S-acetyldihydrolipoyllysine <=> Acetyl-CoA + Enzyme N6-(dihydrolipoyl)lysine. Acetyl-CoA + Enzyme N6-(dihydrolipoyl)lysine <=> CoA + [Dihydrolipoyllysine-residue acetyltransferase] S-acetyldihydrolipoyllysine (R02569, EC 2.3.1.12). Catalysed by pyruvate dehydrogenase E2 component (dihydrolipoyllysine-residue acetyltransferase): aceF (E2566_18035).
* Alternative to steps 1-3: Pyruvate => Acetyl-CoA. Pyruvate + CoA + NAD+ <=> Acetyl-CoA + CO2 + NADH + H+ (R00209, EC 1.2.1.104). Catalysed by pyruvate dehydrogenase E1 component: aceE; dihydrolipoyl dehydrogenase: lpdA (E2566_18030); pyruvate dehydrogenase E2 component (dihydrolipoyllysine-residue acetyltransferase): aceF. Alternatively: 2 Reduced ferredoxin + Acetyl-CoA + CO2 + 2 H+ <=> 2 Oxidized ferredoxin + Pyruvate + CoA (R01196, EC 1.2.7.1). Catalysed by pyruvate-ferredoxin/flavodoxin oxidoreductase: nifJ (E2566_04025). Alternatively: Pyruvate + CoA + Oxidized flavodoxin <=> Acetyl-CoA + CO2 + Reduced flavodoxin (R10866, EC 1.2.8.1). Catalysed by pyruvate-ferredoxin/flavodoxin oxidoreductase: nifJ.
4) Enzyme N6-(dihydrolipoyl)lysine <=> Enzyme N6-(lipoyl)lysine. Enzyme N6-(dihydrolipoyl)lysine + NAD+ <=> Enzyme N6-(lipoyl)lysine + NADH + H+ (R07618, EC 1.8.1.4). Catalysed by dihydrolipoyl dehydrogenase: lpdA.

## Further reactions
* alpha-D-Glucose <=> beta-D-Glucose (R01602, EC 5.1.3.3). Catalysed by aldose 1-epimerase: galM (E2566_07030).
* beta-D-Glucose => beta-D-Glucose 6-phosphate. ATP + beta-D-Glucose <=> ADP + beta-D-Glucose 6-phosphate (R01600, EC 2.7.1.2). Catalysed by glucokinase: E2566_07095.
* alpha-D-Glucose 6-phosphate <=> beta-D-Glucose 6-phosphate (R02739, EC 5.1.3.15, 5.3.1.9). Catalysed by glucose-6-phosphate 1-epimerase: E2566_10480; glucose-6-phosphate isomerase: E2566_19110.
* alpha-D-Glucose 6-phosphate <=> beta-D-Fructose 6-phosphate (R02740, EC 5.3.1.9). Catalysed by glucose-6-phosphate isomerase: E2566_19110.
* Pyruvate <=> Phosphoenolpyruvate. ATP + Pyruvate + H2O <=> AMP + Phosphoenolpyruvate + Orthophosphate (R00199, EC 2.7.9.2). Catalysed by pyruvate, water dikinase: ppsA (E2566_12765).
* Acetate => Acetyl-CoA. ATP + Acetate + CoA <=> AMP + Diphosphate + Acetyl-CoA (R00235, EC 6.2.1.1). Catalysed by acetyl-CoA synthetase: acs (E2566_03960).
* Acetaldehyde <=> Acetate. Acetaldehyde + NADP+ + H2O <=> Acetate + NADPH + H+ (R00711, EC 1.2.1.-). Catalysed by aldehyde dehydrogenase: E2566_21080.
* Ethanol <=> Acetaldehyde. Ethanol + NADP+ <=> Acetaldehyde + NADPH + H+ (R00746, EC 1.1.1.2). Catalysed by alcohol/geraniol dehydrogenase (NADP+): E2566_15410; alcohol dehydrogenase (NADP+): E2566_18955.
* Ethanol <=> Acetaldehyde. Ethanol + NAD+ <=> Acetaldehyde + NADH + H+ (R00754, EC 1.1.1.1). Catalysed by S-(hydroxymethyl)glutathione dehydrogenase / alcohol dehydrogenase: E2566_08970; acetaldehyde dehydrogenase / alcohol dehydrogenase: adhE (E2566_10585); alcohol dehydrogenase, propanol-preferring: adhP (E2566_15420).
* D-Glucose 1-phosphate => alpha-D-Glucose. D-Glucose 1-phosphate + H2O <=> alpha-D-Glucose + Orthophosphate (R00947, EC 3.1.3.10). Catalysed by glucose-1-phosphatase: yihX (E2566_21420).
* D-Glucose 1-phosphate <=> alpha-D-Glucose 6-phosphate (R00959, EC 5.4.2.2). Catalysed by phosphoglucomutase: E2566_06750.
* D-Glucose => alpha-D-Glucose 6-phosphate. Protein N(pi)-phospho-L-histidine + D-Glucose <=> Protein histidine + alpha-D-Glucose 6-phosphate (R02738, EC 2.7.1.199). Catalysed by sugar PTS system EIIA component: E2566_04270; glucose PTS system EIICB or EIICBA component: ptsG (E2566_12960).
* Salicin => Salicin 6-phosphate. Protein N(pi)-phospho-L-histidine + Salicin <=> Protein histidine + Salicin 6-phosphate (R04394, EC 2.7.1.-). Catalysed by beta-glucoside (arbutin/salicin/cellobiose) PTS system EIICB component: ascF (E2566_11235); sugar PTS system EIIA component: E2566_04270.
* Salicin 6-phosphate => beta-D-Glucose 6-phosphate. Salicin 6-phosphate + H2O <=> Salicyl alcohol + beta-D-Glucose 6-phosphate (R05134, EC 3.2.1.86). Catalysed by 6-phospho-beta-glucosidase: E2566_00060, E2566_00155, ascB (E2566_03290), E2566_07295, E2566_07405, E2566_11230, ascB (E2566_12665), E2566_17460.
* Arbutin => Arbutin 6-phosphate. Protein N(pi)-phospho-L-histidine + Arbutin <=> Protein histidine + Arbutin 6-phosphate (R05132, EC 2.7.1.-). Catalysed by beta-glucoside (arbutin/salicin/cellobiose) PTS system EIICB component: ascF; sugar PTS system EIIA component: E2566_04270.
* Arbutin 6-phosphate => beta-D-Glucose 6-phosphate. Arbutin 6-phosphate + H2O <=> Hydroquinone + beta-D-Glucose 6-phosphate (R05133, EC 3.2.1.86). Catalysed by 6-phospho-beta-glucosidase: E2566_00060, E2566_00155, ascB, E2566_07295, E2566_07405, E2566_11230, E2566_17460.

## Compounds on the reference map, across all species
Pyruvate; Acetyl-CoA; D-Glucose; Acetate; Oxaloacetate; Thiamin diphosphate; Phosphoenolpyruvate; Acetaldehyde; D-Fructose 6-phosphate; D-Glucose 1-phosphate; Glycerone phosphate; D-Glyceraldehyde 3-phosphate; (S)-Lactate; 3-Phospho-D-glycerate; beta-D-Glucose; 3-Phospho-D-glyceroyl phosphate; alpha-D-Glucose; D-Fructose 1,6-bisphosphate; Ethanol; 2-Phospho-D-glycerate; alpha-D-Glucose 6-phosphate; 2,3-Bisphospho-D-glycerate; beta-D-Glucose 6-phosphate; Salicin; 2-(alpha-Hydroxyethyl)thiamine diphosphate; Arbutin; Arbutin 6-phosphate; Salicin 6-phosphate; Enzyme N6-(lipoyl)lysine; Enzyme N6-(dihydrolipoyl)lysine; [Dihydrolipoyllysine-residue acetyltransferase] S-acetyldihydrolipoyllysine

## Modules complete in this genome
* Glycolysis, core module involving three-carbon compounds (M00002)
* Gluconeogenesis, oxaloacetate => fructose-6P (M00003)
* Glycolysis (Embden-Meyerhof pathway), glucose => pyruvate (M00001)
* Pyruvate oxidation, pyruvate => acetyl-CoA (M00307)

## Related pathways
* Citrate cycle (TCA cycle); Pentose phosphate pathway; Starch and sucrose metabolism; Pyruvate metabolism; Propanoate metabolism; Carbon fixation by Calvin cycle
